Protein modification > acetylation > NatA N-terminal acetylase complex > auxiliary component NAA15
Chlamydomonas reinhardtii, MapMan bin assignment (PLAZA 5.0)

Identifier: 18.2.1.2
Parent bin: Protein modification > acetylation > NatA N-terminal acetylase complex

Genes assigned to this bin (1):
- CHLRE_06g278225v5 (uncharacterized protein)
